AGORA2 Staphylococcus succinus SNUC 1280: ROS detoxification
Organism: Staphylococcus succinus SNUC 1280
3 reactions and 9 genes.

1. Superoxide Dismutase (SPODM), EC 1.15.1.1
   2 H+ + 2 superoxide → Hydrogen peroxide + O2  (cytosol)
   Genes: BU060_RS10940 or BU060_RS10940

2. hydrogen peroxide reductase (thioredoxin) (THIORDXi), EC 1.11.1.7
   Hydrogen peroxide + Reduced thioredoxin → 2 H2O + Oxidized thioredoxin  (cytosol)
   Genes: BU060_RS01700 or BU060_RS06710 or BU060_RS04840 or BU060_RS07320 or BU060_RS06730 or BU060_RS03740

3. Hydrogen-Peroxide:Hydrogen-Peroxide Oxidoreductase Ec:1.11.1.6 (r0010)
   2 Hydrogen peroxide → 2 H2O + O2  (cytosol)
   Genes: BU060_RS08045 or BU060_RS02645

Genes: BU060_RS10940, BU060_RS01700, BU060_RS06710, BU060_RS04840, BU060_RS07320, BU060_RS06730, BU060_RS03740, BU060_RS08045, BU060_RS02645